Protein lipoylation via exogenous pathway in Glareola pratincola

Class: Protein modification. Proteins placed by automatic annotation (unreviewed entries).

Sub-pathway: protein N(6)-(lipoyl)lysine from lipoate
Step 2 of 2: lipoyl amidotransferase (EC 2.3.1.200). Genes: Lipt1 (GLAPRA_R02671, A0A7L4MCW2)
  N(6)-[(R)-lipoyl]-L-lysyl-[glycine-cleavage complex H protein] + L-lysyl-[lipoyl-carrier protein] = L-lysyl-[glycine-cleavage complex H protein] + N(6)-[(R)-lipoyl]-L-lysyl-[lipoyl-carrier protein] [RHEA:16413]
  (R)-lipoyl-5'-AMP + L-lysyl-[lipoyl-carrier protein] = N(6)-[(R)-lipoyl]-L-lysyl-[lipoyl-carrier protein] + AMP + 2 H(+) [RHEA:20473]
